L-glutamate biosynthesis via GLT pathway in Friedmanniomyces simplex

Class: Amino-acid biosynthesis. Proteins placed by automatic annotation (unreviewed entries).

Sub-pathway: L-glutamate from 2-oxoglutarate and L-glutamine (NAD(+) route)
Step 1 of 1: glutamate synthase (NADH) (EC 1.4.1.14). Genes: B0A55_05789 (A0A4U0XH12), B0A55_05793 (A0A4U0XH73)
  2 L-glutamate + NAD(+) = L-glutamine + 2-oxoglutarate + NADH + H(+) [RHEA:13753]
